Organism: Falsiroseomonas algicola. Proteins placed by automatic annotation (unreviewed entries).

Sub-pathway: 3,4-dihydroxybenzoate from 3-dehydroquinate
Step 2 of 2: 3-dehydroshikimate dehydratase (EC 4.2.1.118). Genes: G3576_03755 (A0A6M1LFM5)
  3-dehydroshikimate = 3,4-dihydroxybenzoate + H2O [RHEA:24848]

Pathway: 3,4-dihydroxybenzoate biosynthesis (aromatic compound metabolism) in Falsiroseomonas algicola.
